MapMan bin: Protein homeostasis > autophagy > phagophore expansion > ATG12-ATG5-ATG16 conjugation system > ATG12-conjugation E2 protein (ATG10)
Species: Fragaria vesca
Database: MapMan bin assignment (PLAZA 5.0)
Identifier: 19.3.3.3.4
Parent bin: Protein homeostasis > autophagy > phagophore expansion > ATG12-ATG5-ATG16 conjugation system

Genes assigned to this bin (1):
- FvH4_2g17490
